Organism: Mus musculus (translated from human by orthology)

Regulation collected from pathway and interaction resources:
1. Ar (Androgen receptor) regulates transcription of [this gene product] [HTRIdb; PMID 20610535]

Target: Ntan1
Identifier: Q64311
Protein name: Protein N-terminal asparagine amidohydrolase